Nitrotoluene degradation - Mesorhizobium opportunistum
KEGG pathway mop00633
Organism: Mesorhizobium opportunistum (Prokaryotes > Bacteria > Alphaproteobacteria > Mesorhizobium)
Derived from the reference map by orthology, which does not show that the pathway is active here.
Class: Metabolism > Xenobiotics biodegradation and metabolism

Reactions
- Trinitrotoluene => 4-Hydroxylamino-2,6-dinitrotoluene. Trinitrotoluene + 2 NADPH + 2 H+ <=> 4-Hydroxylamino-2,6-dinitrotoluene + 2 NADP+ + H2O (R08014, EC 1.-.-.-). Catalysed by N-ethylmaleimide reductase: Mesop_3117.
- 2,4-Diamino-6-nitrotoluene <=> 2,4-Diamino-6-hydroxylaminotoluene (R08034, EC 1.12.99.6). Catalysed by uptake hydrogenase small subunit: Mesop_5531; uptake hydrogenase large subunit: Mesop_5530.
- Trinitrotoluene => 4-Hydroxylamino-2,6-dinitrotoluene. Trinitrotoluene + 2 NADH + 2 H+ <=> 4-Hydroxylamino-2,6-dinitrotoluene + 2 NAD+ + H2O (R08017, EC 1.-.-.-). Catalysed by N-ethylmaleimide reductase: Mesop_3117.
- Trinitrotoluene => 2-Hydroxylamino-4,6-dinitrotoluene. Trinitrotoluene + 2 NADH + 2 H+ <=> 2-Hydroxylamino-4,6-dinitrotoluene + 2 NAD+ + H2O (R08042, EC 1.-.-.-). Catalysed by N-ethylmaleimide reductase: Mesop_3117.
